# RNA processing > pre-mRNA splicing > spliceosome assembly and disassembly > RNA helicase activities > RNA helicase (Brr2)

Organism: Lonicera japonica
Source: MapMan bin assignment (PLAZA 5.0)

Genes assigned to this bin (3):
- Lj5A314T76
- Lj5C314G2
- Lj5C103G8

Identifier: 16.2.7.1.4
Parent bin: RNA processing > pre-mRNA splicing > spliceosome assembly and disassembly > RNA helicase activities
